One subsystem of Nitrospiraceae bacterium isolate NOB01 (Dengtongchu/Genome-metabolic-model), a genome-scale metabolic model of Nitrospiraceae bacterium: 4 reactions and 3 genes.
The model file names no subsystems; reactions are grouped by the subsystem or pathway that their identifiers have in BiGG, VMH, KEGG or MetaCyc, so a group may be only a fragment of its pathway.

reaction | equation | compartment | EC | gene rule | PMID
Branched-chain-amino-acid transaminase | (S)-3-Methyl-2-oxopentanoate + L-Glutamate ⇌ 2-Oxoglutarate + L-Isoleucine | cytosol | - | MEX5213015_1 | -
D-alanine transaminase | 2-Oxoglutarate + D-Alanine ⇌ D-Glutamate + Pyruvate | cytosol | 2.6.1.21 | MEX5213823_1 | -
PIBT | Isobutyryl-CoA + Phosphate → CoA + Isobutanoylphosphate | cytosol | - | MEX5215703_1 | -
SR3 | ADP + H+ + Isobutanoylphosphate → ATP + Isobutyric acid | cytosol | - | - | -

Subsystem: Stickland Reaction